Organism: Clostridium niameyense. Proteins placed by automatic annotation (unreviewed entries).

Member: ribonucleoside-diphosphate reductase (EC 1.17.4.1). Genes: FDF74_08950 (A0A6M0RAN2), FDF74_08955 (A0A6M0RAN5)
  a 2'-deoxyribonucleoside 5'-diphosphate + [thioredoxin]-disulfide + H2O = a ribonucleoside 5'-diphosphate + [thioredoxin]-dithiol [RHEA:23252]

Pathway: DNA replication (genetic information processing) in Clostridium niameyense.
